Organism: Oryza sativa ssp. japonica
Source: MapMan bin assignment (PLAZA 5.0)

Subgroup 1 (2):
LOC4342487, LOC4350351

Subgroup 2 (8):
- LOC4339075 (protein MALE DISCOVERER 2)
- LOC4339596 (protein MALE DISCOVERER 2)
- LOC4325509 (protein MALE DISCOVERER 2)
- LOC4344381 (protein MALE DISCOVERER 2)
- LOC4338509 (probable inactive receptor-like protein kinase At3g56050)
- LOC4351262 (protein MALE DISCOVERER 2)
- LOC4327094 (protein MALE DISCOVERER 2)
- LOC4332528 (probable inactive receptor-like protein kinase At3g56050)

MapMan bin: Protein modification > phosphorylation > TKL protein kinase superfamily > LRR-VI protein kinase families
Identifier: 18.4.1.6
Parent bin: Protein modification > phosphorylation > TKL protein kinase superfamily
Child terms with annotated genes: Protein modification > phosphorylation > TKL protein kinase superfamily > LRR-VI protein kinase families > protein kinase (LRR-VI-1) (2); Protein modification > phosphorylation > TKL protein kinase superfamily > LRR-VI protein kinase families > protein kinase (LRR-VI-2) (8)
